A KEGG organism pathway
Organism: Thiohalobacter sp. COW1 (Prokaryotes > Bacteria > other Gammaproteobacteria > Thiohalobacter)
Genes are placed on KEGG's reference pathway by orthology. The organism may not use every step.
Only part of this genome's gene assignments is listed here.

Reactions
* Palmitoyl-CoA => 3-Dehydrosphinganine. Palmitoyl-CoA + L-Serine <=> 3-Dehydrosphinganine + CoA + CO2 (R01281, EC 2.3.1.50). Catalysed by serine palmitoyltransferase: TspCOW1_13500.
* 3-Dehydrosphinganine => Oxidized ceramide. 3-Dehydrosphinganine + Acyl-CoA <=> Oxidized ceramide + CoA (R13552, EC 2.3.1.-). Catalysed by bacterial ceramide synthase: yghO (TspCOW1_13410).

This pathway is Sphingolipid metabolism - Thiohalobacter sp. COW1.
KEGG pathway thic00600
Class: Metabolism > Lipid metabolism
